A KEGG organism pathway
Organism: Frateuria soli (Prokaryotes > Bacteria > other Gammaproteobacteria > Frateuria)
Projected from a reference pathway through KEGG orthologs, so not all of it need apply to this organism.

Reaction sequence 1:
1. UDP => dUDP. dUDP + Thioredoxin disulfide + H2O <=> Thioredoxin + UDP (R02018, EC 1.17.4.1). Catalysed by ribonucleoside-diphosphate reductase alpha chain: LQ771_12820, LQ771_15775; ribonucleoside-diphosphate reductase beta chain: LQ771_15765.
2. dUDP <=> dUTP. ATP + dUDP <=> ADP + dUTP (R02331, EC 2.7.4.6). Catalysed by nucleoside-diphosphate kinase: ndk (LQ771_07420).
3. dUTP => dUMP. dUTP + H2O <=> dUMP + Diphosphate (R02100, EC 3.6.1.23). Catalysed by dUTP diphosphatase: dut (LQ771_14615).
4. dUMP => dTMP. dUMP + 5,10-Methylenetetrahydrofolate <=> Dihydrofolate + dTMP (R02101, EC 2.1.1.45). Catalysed by thymidylate synthase: LQ771_10620.
5. dTMP => dTDP. ATP + dTMP <=> ADP + dTDP (R02094, EC 2.7.4.9). Catalysed by dTMP kinase: tmk (LQ771_08755).
6. dTDP <=> dTTP. ATP + dTDP <=> ADP + dTTP (R02093, EC 2.7.4.6). Catalysed by nucleoside-diphosphate kinase: ndk.

Reaction sequence 2:
1. UMP <=> UDP. ATP + UMP <=> ADP + UDP (R00158, EC 2.7.4.22). Catalysed by uridylate kinase: pyrH (LQ771_11385).
2. UDP <=> UTP. ATP + UDP <=> ADP + UTP (R00156, EC 2.7.4.6). Catalysed by nucleoside-diphosphate kinase: ndk.
3. UTP => CTP. ATP + UTP + Ammonia <=> ADP + Orthophosphate + CTP (R00571, EC 6.3.4.2). Catalysed by CTP synthase: LQ771_06135. Alternatively: ATP + UTP + L-Glutamine + H2O <=> ADP + Orthophosphate + CTP + L-Glutamate (R00573, EC 6.3.4.2). Catalysed by CTP synthase: LQ771_06135.
4. CTP <=> CDP. ATP + CDP <=> ADP + CTP (R00570, EC 2.7.4.6). Catalysed by nucleoside-diphosphate kinase: ndk.

Reaction sequence 3:
1. ADP => dADP. dADP + Thioredoxin disulfide + H2O <=> Thioredoxin + ADP (R02017, EC 1.17.4.1). Catalysed by ribonucleoside-diphosphate reductase alpha chain: LQ771_12820, LQ771_15775; ribonucleoside-diphosphate reductase beta chain: LQ771_15765.
2. dADP => dATP. ATP + dADP <=> ADP + dATP (R01137, EC 2.7.4.6). Catalysed by nucleoside-diphosphate kinase: ndk.
3. New starting compound: GDP => dGDP. dGDP + Thioredoxin disulfide + H2O <=> GDP + Thioredoxin (R02019, EC 1.17.4.1). Catalysed by ribonucleoside-diphosphate reductase alpha chain: LQ771_12820, LQ771_15775; ribonucleoside-diphosphate reductase beta chain: LQ771_15765.
4. dGDP => dGTP. ATP + dGDP <=> ADP + dGTP (R01857, EC 2.7.4.6). Catalysed by nucleoside-diphosphate kinase: ndk.
5. New starting compound: CDP => dCDP. dCDP + Thioredoxin disulfide + H2O <=> Thioredoxin + CDP (R02024, EC 1.17.4.1). Catalysed by ribonucleoside-diphosphate reductase alpha chain: LQ771_12820, LQ771_15775; ribonucleoside-diphosphate reductase beta chain: LQ771_15765.
6. dCDP <=> dCTP. ATP + dCDP <=> ADP + dCTP (R02326, EC 2.7.4.6). Catalysed by nucleoside-diphosphate kinase: ndk.
7. New starting compound: UDP => dUDP. Reaction R02018 (LQ771_12820, LQ771_15775, LQ771_15765), as in step 1 of reaction sequence 1.
8. dUDP <=> dUTP. Reaction R02331 (ndk), as in step 2 of reaction sequence 1.

Reaction sequence 4:
1. L-Glutamine => Carbamoyl phosphate. 2 ATP + L-Glutamine + HCO3- + H2O <=> 2 ADP + Orthophosphate + L-Glutamate + Carbamoyl phosphate (R00575, EC 6.3.5.5). Catalysed by carbamoyl-phosphate synthase large subunit: carB (LQ771_05810); carbamoyl-phosphate synthase small subunit: carA (LQ771_05805).
2. Carbamoyl phosphate => N-Carbamoyl-L-aspartate. Carbamoyl phosphate + L-Aspartate <=> Orthophosphate + N-Carbamoyl-L-aspartate (R01397, EC 2.1.3.2). Catalysed by aspartate carbamoyltransferase catalytic subunit: LQ771_03565.
3. N-Carbamoyl-L-aspartate <=> (S)-Dihydroorotate. (S)-Dihydroorotate + H2O <=> N-Carbamoyl-L-aspartate (R01993, EC 3.5.2.3). Catalysed by dihydroorotase: pyrC (LQ771_10155).
4. (S)-Dihydroorotate <=> Orotate. (S)-Dihydroorotate + Quinone <=> Orotate + Hydroquinone (R01868, EC 1.3.5.2). Catalysed by dihydroorotate dehydrogenase: LQ771_06425.
5. Orotate + 5-Phospho-alpha-D-ribose 1-diphosphate <=> Orotidine 5'-phosphate. Orotidine 5'-phosphate + Diphosphate <=> Orotate + 5-Phospho-alpha-D-ribose 1-diphosphate (R01870, EC 2.4.2.10). Catalysed by orotate phosphoribosyltransferase: pyrE (LQ771_14600).
6. Orotidine 5'-phosphate => UMP. Orotidine 5'-phosphate <=> UMP + CO2 (R00965, EC 4.1.1.23). Catalysed by orotidine-5'-phosphate decarboxylase: pyrF (LQ771_11675).

Further reactions:
  3-Oxopropanoate => 3-Hydroxypropanoate. 3-Hydroxypropanoate + NADP+ <=> 3-Oxopropanoate + NADPH + H+ (R09289, EC 1.1.1.-). Catalysed by 3-hydroxypropanoate dehydrogenase: LQ771_13145.
  Uracil => UMP. UMP + Diphosphate <=> Uracil + 5-Phospho-alpha-D-ribose 1-diphosphate (R00966, EC 2.4.2.9). Catalysed by uracil phosphoribosyltransferase: upp (LQ771_10550).
  UMP => Uridine. UMP + H2O <=> Uridine + Orthophosphate (R00963, EC 3.1.3.5). Catalysed by 5'-nucleotidase: LQ771_04445; 5'/3'-nucleotidase: surE (LQ771_06180).
  UMP => Uracil. UMP + H2O <=> Uracil + D-Ribose 5-phosphate (R12955, EC 3.2.2.10). Catalysed by pyrimidine/purine-5'-nucleotide nucleosidase: ppnN (LQ771_03965).
  dUMP => dUDP. ATP + dUMP <=> ADP + dUDP (R02098, EC 2.7.4.9). Catalysed by dTMP kinase: tmk.
  dUMP => Deoxyuridine. dUMP + H2O <=> Deoxyuridine + Orthophosphate (R02102, EC 3.1.3.5). Catalysed by 5'-nucleotidase: LQ771_04445; 5'/3'-nucleotidase: surE.
  Deoxyuridine => dUMP. ATP + Deoxyuridine <=> ADP + dUMP (R02099, EC 2.7.1.21). Catalysed by thymidine kinase: LQ771_13800.
  Deoxyuridine <=> Uracil. Deoxyuridine + Orthophosphate <=> Uracil + 2-Deoxy-D-ribose 1-phosphate (R02484, EC 2.4.2.4). Catalysed by thymidine phosphorylase: LQ771_07170.
  dTMP => Thymidine. dTMP + H2O <=> Thymidine + Orthophosphate (R01569, EC 3.1.3.5). Catalysed by 5'-nucleotidase: LQ771_04445; 5'/3'-nucleotidase: surE.
  Thymidine => dTMP. ATP + Thymidine <=> ADP + dTMP (R01567, EC 2.7.1.21). Catalysed by thymidine kinase: LQ771_13800.
  dTMP => Thymine. dTMP + H2O <=> Thymine + 2-Deoxy-D-ribose 1-phosphate (R12956, EC 3.2.2.10). Catalysed by pyrimidine/purine-5'-nucleotide nucleosidase: ppnN.
  Thymidine <=> Thymine + 2-Deoxy-D-ribose 1-phosphate. Thymidine + Orthophosphate <=> Thymine + 2-Deoxy-D-ribose 1-phosphate (R01570, EC 2.4.2.4). Catalysed by thymidine phosphorylase: LQ771_07170.
  dTTP => dTMP. dTTP + H2O <=> dTMP + Diphosphate (R11323, EC 3.6.1.9, 3.6.1.-). Catalysed by nucleoside triphosphate diphosphatase: mazG (LQ771_03655); nucleoside triphosphate pyrophosphatase: LQ771_09835.
  UTP => UMP. UTP + H2O <=> UMP + Diphosphate (R00662, EC 3.6.1.9, 3.6.1.-). Catalysed by nucleoside triphosphate diphosphatase: mazG; nucleoside triphosphate pyrophosphatase: LQ771_09835.
  CTP => CMP. CTP + H2O <=> CMP + Diphosphate (R00515, EC 3.6.1.9, 3.6.1.-). Catalysed by nucleoside triphosphate diphosphatase: mazG; nucleoside triphosphate pyrophosphatase: LQ771_09835.
  CMP => Cytosine. CMP + H2O <=> Cytosine + D-Ribose 5-phosphate (R00510, EC 3.2.2.10). Catalysed by pyrimidine/purine-5'-nucleotide nucleosidase: ppnN.
  CMP => Cytidine. CMP + H2O <=> Cytidine + Orthophosphate (R00511, EC 3.1.3.5). Catalysed by 5'-nucleotidase: LQ771_04445; 5'/3'-nucleotidase: surE.
  CMP <=> CDP. ATP + CMP <=> ADP + CDP (R00512, EC 2.7.4.25). Catalysed by CMP/dCMP kinase: cmk (LQ771_05840).
  dCMP => Deoxycytidine. dCMP + H2O <=> Deoxycytidine + Orthophosphate (R01664, EC 3.1.3.5). Catalysed by 5'-nucleotidase: LQ771_04445; 5'/3'-nucleotidase: surE.
  dCMP <=> dCDP. ATP + dCMP <=> ADP + dCDP (R01665, EC 2.7.4.25). Catalysed by CMP/dCMP kinase: cmk.
  2'-Deoxy-5-hydroxymethylcytidine-5'-diphosphate => 2'-Deoxy-5-hydroxymethylcytidine-5'-triphosphate. 2'-Deoxy-5-hydroxymethylcytidine-5'-diphosphate + ATP <=> 2'-Deoxy-5-hydroxymethylcytidine-5'-triphosphate + ADP (R00139, EC 2.7.4.6). Catalysed by nucleoside-diphosphate kinase: ndk.
  Deoxycytidine => Deoxyuridine. Deoxycytidine + H2O <=> Deoxyuridine + Ammonia (R02485, EC 3.5.4.5). Catalysed by cytidine deaminase: cdd (LQ771_02945).
  dCTP => dUTP. dCTP + H2O <=> dUTP + Ammonia (R02325, EC 3.5.4.13). Catalysed by dCTP deaminase: dcd (LQ771_05195).
  Cytidine => Uridine. Cytidine + H2O <=> Uridine + Ammonia (R01878, EC 3.5.4.5). Catalysed by cytidine deaminase: cdd.
  2',3'-Cyclic UMP => 3'-UMP. 2',3'-Cyclic UMP + H2O <=> 3'-UMP (R03538, EC 3.1.4.16). Catalysed by 2',3'-cyclic-nucleotide 2'-phosphodiesterase / 3'-nucleotidase: LQ771_14260.
  3'-UMP => Uridine. 3'-UMP + H2O <=> Uridine + Orthophosphate (R01877, EC 3.1.3.6). Catalysed by 2',3'-cyclic-nucleotide 2'-phosphodiesterase / 3'-nucleotidase: LQ771_14260; 5'/3'-nucleotidase: surE.
  2',3'-Cyclic CMP => 3'-CMP. 2',3'-Cyclic CMP + H2O <=> 3'-CMP (R03929, EC 3.1.4.16). Catalysed by 2',3'-cyclic-nucleotide 2'-phosphodiesterase / 3'-nucleotidase: LQ771_14260.
  3'-CMP => Cytidine. 3'-CMP + H2O <=> Cytidine + Orthophosphate (R02370, EC 3.1.3.6). Catalysed by 2',3'-cyclic-nucleotide 2'-phosphodiesterase / 3'-nucleotidase: LQ771_14260; 5'/3'-nucleotidase: surE.

This pathway is Pyrimidine metabolism - Frateuria soli.
KEGG pathway fsg00240
Class: Metabolism > Nucleotide metabolism

Modules complete in this genome:
  Pyrimidine ribonucleotide biosynthesis, UMP => UDP/UTP,CDP/CTP (M00052)
  Deoxyribonucleotide biosynthesis, ADP/GDP/CDP/UDP => dATP/dGTP/dCTP/dUTP (M00053)
  Pyrimidine deoxyribonucleotide biosynthesis, UDP => dTTP (M00938)
